# Peptidoglycan biosynthesis - Sphingomonas koreensis
KEGG pathway skr00550
Organism: Sphingomonas koreensis (Prokaryotes > Bacteria > Alphaproteobacteria > Sphingomonas)
Derived from the reference map by orthology, which does not show that the pathway is active here.
Class: Metabolism > Glycan biosynthesis and metabolism

[Reactions]
UDP-N-acetyl-alpha-D-glucosamine => UDP-N-acetyl-3-(1-carboxyvinyl)-D-glucosamine. Phosphoenolpyruvate + UDP-N-acetyl-alpha-D-glucosamine <=> UDP-N-acetyl-3-(1-carboxyvinyl)-D-glucosamine + Orthophosphate (R00660, EC 2.5.1.7). Catalysed by UDP-N-acetylglucosamine 1-carboxyvinyltransferase: BRX40_08745.
UDP-N-acetyl-3-(1-carboxyvinyl)-D-glucosamine => UDP-N-acetylmuramate. UDP-N-acetylmuramate + NAD+ <=> UDP-N-acetyl-3-(1-carboxyvinyl)-D-glucosamine + NADH + H+ (R03191, EC 1.3.1.98). Catalysed by UDP-N-acetylmuramate dehydrogenase: BRX40_19160.
UDP-N-acetylmuramate => UDP-N-acetylmuramoyl-L-alanine. ATP + UDP-N-acetylmuramate + L-Alanine <=> ADP + Orthophosphate + UDP-N-acetylmuramoyl-L-alanine (R03193, EC 6.3.2.8). Catalysed by UDP-N-acetylmuramate--alanine ligase: BRX40_08050, BRX40_19170.
UDP-N-acetylmuramoyl-L-alanine => UDP-N-acetylmuramoyl-L-alanyl-D-glutamate. ATP + UDP-N-acetylmuramoyl-L-alanine + D-Glutamate <=> ADP + Orthophosphate + UDP-N-acetylmuramoyl-L-alanyl-D-glutamate (R02783, EC 6.3.2.9). Catalysed by UDP-N-acetylmuramoylalanine--D-glutamate ligase: BRX40_19185.
UDP-N-acetylmuramoyl-L-alanyl-gamma-D-glutamyl-L-lysine + D-Alanyl-D-alanine => UDPMurNAc(oyl-L-Ala-D-gamma-Glu-L-Lys-D-Ala-D-Ala). ATP + UDP-N-acetylmuramoyl-L-alanyl-gamma-D-glutamyl-L-lysine + D-Alanyl-D-alanine <=> ADP + Orthophosphate + UDPMurNAc(oyl-L-Ala-D-gamma-Glu-L-Lys-D-Ala-D-Ala) (R04573, EC 6.3.2.10). Catalysed by UDP-N-acetylmuramoyl-tripeptide--D-alanyl-D-alanine ligase: BRX40_19195.
UDPMurNAc(oyl-L-Ala-D-gamma-Glu-L-Lys-D-Ala-D-Ala) + di-trans,poly-cis-Undecaprenyl phosphate => MurAc(oyl-L-Ala-D-gamma-Glu-L-Lys-D-Ala-D-Ala)-diphospho-undecaprenol. UDPMurNAc(oyl-L-Ala-D-gamma-Glu-L-Lys-D-Ala-D-Ala) + di-trans,poly-cis-Undecaprenyl phosphate <=> UMP + MurAc(oyl-L-Ala-D-gamma-Glu-L-Lys-D-Ala-D-Ala)-diphospho-undecaprenol (R05629, EC 2.7.8.13). Catalysed by phospho-N-acetylmuramoyl-pentapeptide-transferase: BRX40_19190.
MurAc(oyl-L-Ala-D-gamma-Glu-L-Lys-D-Ala-D-Ala)-diphospho-undecaprenol => Undecaprenyl-diphospho-N-acetylmuramoyl-(N-acetylglucosamine)-L-alanyl-gamma-D-glutamyl-L-lysyl-D-alanyl-D-alanine. MurAc(oyl-L-Ala-D-gamma-Glu-L-Lys-D-Ala-D-Ala)-diphospho-undecaprenol + UDP-N-acetyl-alpha-D-glucosamine <=> Undecaprenyl-diphospho-N-acetylmuramoyl-(N-acetylglucosamine)-L-alanyl-gamma-D-glutamyl-L-lysyl-D-alanyl-D-alanine + UDP (R05662, EC 2.4.1.227). Catalysed by UDP-N-acetylglucosamine--N-acetylmuramyl-(pentapeptide) pyrophosphoryl-undecaprenol N-acetylglucosamine transferase: BRX40_19175.
UDP-N-acetylmuramoyl-L-alanyl-D-glutamate => UDP-N-acetylmuramoyl-L-alanyl-gamma-D-glutamyl-meso-2,6-diaminopimelate. ATP + UDP-N-acetylmuramoyl-L-alanyl-D-glutamate + meso-2,6-Diaminoheptanedioate <=> ADP + Orthophosphate + UDP-N-acetylmuramoyl-L-alanyl-gamma-D-glutamyl-meso-2,6-diaminopimelate (R02788, EC 6.3.2.13). Catalysed by UDP-N-acetylmuramoyl-L-alanyl-D-glutamate--2,6-diaminopimelate ligase: BRX40_19200.
UDP-N-acetylmuramoyl-L-alanyl-gamma-D-glutamyl-meso-2,6-diaminopimelate + D-Alanyl-D-alanine => UDP-N-acetylmuramoyl-L-alanyl-D-glutamyl-6-carboxy-L-lysyl-D-alanyl-D-alanine. ATP + UDP-N-acetylmuramoyl-L-alanyl-gamma-D-glutamyl-meso-2,6-diaminopimelate + D-Alanyl-D-alanine <=> ADP + Orthophosphate + UDP-N-acetylmuramoyl-L-alanyl-D-glutamyl-6-carboxy-L-lysyl-D-alanyl-D-alanine (R04617, EC 6.3.2.10). Catalysed by UDP-N-acetylmuramoyl-tripeptide--D-alanyl-D-alanine ligase: BRX40_19195.
UDP-N-acetylmuramoyl-L-alanyl-D-glutamyl-6-carboxy-L-lysyl-D-alanyl-D-alanine + di-trans,poly-cis-Undecaprenyl phosphate => Undecaprenyl-diphospho-N-acetylmuramoyl-L-alanyl-D-glutamyl-meso-2,6-diaminopimeloyl-D-alanyl-D-alanine. UDP-N-acetylmuramoyl-L-alanyl-D-glutamyl-6-carboxy-L-lysyl-D-alanyl-D-alanine + di-trans,poly-cis-Undecaprenyl phosphate <=> UMP + Undecaprenyl-diphospho-N-acetylmuramoyl-L-alanyl-D-glutamyl-meso-2,6-diaminopimeloyl-D-alanyl-D-alanine (R05630, EC 2.7.8.13). Catalysed by phospho-N-acetylmuramoyl-pentapeptide-transferase: BRX40_19190.
Undecaprenyl-diphospho-N-acetylmuramoyl-L-alanyl-D-glutamyl-meso-2,6-diaminopimeloyl-D-alanyl-D-alanine => Undecaprenyl-diphospho-N-acetylmuramoyl-(N-acetylglucosamine)-L-alanyl-D-glutamyl-meso-2,6-diaminopimeloyl-D-alanyl-D-alanine. Undecaprenyl-diphospho-N-acetylmuramoyl-L-alanyl-D-glutamyl-meso-2,6-diaminopimeloyl-D-alanyl-D-alanine + UDP-N-acetyl-alpha-D-glucosamine <=> Undecaprenyl-diphospho-N-acetylmuramoyl-(N-acetylglucosamine)-L-alanyl-D-glutamyl-meso-2,6-diaminopimeloyl-D-alanyl-D-alanine + UDP (R05032, EC 2.4.1.227). Catalysed by UDP-N-acetylglucosamine--N-acetylmuramyl-(pentapeptide) pyrophosphoryl-undecaprenol N-acetylglucosamine transferase: BRX40_19175.
UDP-N-acetyl-3-(1-carboxyvinyl)-D-glucosamine => UDP-N-acetylmuramate. UDP-N-acetylmuramate + NADP+ <=> UDP-N-acetyl-3-(1-carboxyvinyl)-D-glucosamine + NADPH + H+ (R03192, EC 1.3.1.98). Catalysed by UDP-N-acetylmuramate dehydrogenase: BRX40_19160.
D-Alanine <=> D-Alanyl-D-alanine. ATP + 2 D-Alanine <=> ADP + Orthophosphate + D-Alanyl-D-alanine (R01150, EC 6.3.2.4). Catalysed by D-alanine-D-alanine ligase: BRX40_19155.
trans,trans-Farnesyl diphosphate => di-trans,poly-cis-Undecaprenyl diphosphate. trans,trans-Farnesyl diphosphate + 8 Isopentenyl diphosphate <=> di-trans,poly-cis-Undecaprenyl diphosphate + 8 Diphosphate (R06447, EC 2.5.1.31). Catalysed by undecaprenyl diphosphate synthase: BRX40_14310.
di-trans,poly-cis-Undecaprenyl diphosphate => di-trans,poly-cis-Undecaprenyl phosphate. di-trans,poly-cis-Undecaprenyl diphosphate + H2O <=> di-trans,poly-cis-Undecaprenyl phosphate + Orthophosphate (R05627, EC 3.6.1.27). Catalysed by undecaprenyl-diphosphatase: BRX40_05920.

[Other genes on the map]
BRX40_11490: monofunctional biosynthetic peptidoglycan transglycosylase [K03814; EC 2.4.99.28]
BRX40_01195: penicillin-binding protein [K05366; EC 2.4.99.28, 3.4.16.4]
BRX40_03590: penicillin-binding protein [K05366; EC 2.4.99.28, 3.4.16.4]
BRX40_05875: penicillin-binding protein [K05366; EC 2.4.99.28, 3.4.16.4]
BRX40_04900: penicillin-binding protein 1C [K05367; EC 2.4.99.28]
BRX40_19180: cell division protein FtsW [K03588; EC 2.4.99.28]
BRX40_13015: rod shape-determining protein RodA [K05837; EC 2.4.99.28]
BRX40_13020: penicillin-binding protein 2 [K05515; EC 3.4.16.4]
BRX40_19205: peptidoglycan glycosyltransferase [K03587; EC 3.4.16.4]
BRX40_14005: D-alanyl-D-alanine carboxypeptidase [K07258; EC 3.4.16.4]
BRX40_08670: D-alanyl-D-alanine carboxypeptidase/D-alanyl-D-alanine-endopeptidase [K07259; EC 3.4.16.4, 3.4.21.-]
